IMP biosynthesis via de novo pathway in Nonomuraea diastatica

Class: Purine metabolism. Proteins placed by automatic annotation (unreviewed entries).

Sub-pathway: IMP from 5-formamido-1-(5-phospho-D-ribosyl)imidazole-4-carboxamide
Step 1 of 1: IMP cyclohydrolase (EC 3.5.4.10); phosphoribosylaminoimidazolecarboxamide formyltransferase (EC 2.1.2.3). Genes: purH (E1294_33610, A0A4R4WEP3)
  IMP + H2O = 5-formamido-1-(5-phospho-D-ribosyl)imidazole-4-carboxamide [RHEA:18445]
  (6R)-10-formyltetrahydrofolate + 5-amino-1-(5-phospho-beta-D-ribosyl)imidazole-4-carboxamide = 5-formamido-1-(5-phospho-D-ribosyl)imidazole-4-carboxamide + (6S)-5,6,7,8-tetrahydrofolate [RHEA:22192]

Sub-pathway: N(1)-(5-phospho-D-ribosyl)glycinamide from 5-phospho-alpha-D-ribose 1-diphosphate
Step 1 of 2: amidophosphoribosyltransferase (EC 2.4.2.14). Genes: purF (E1294_13410, A0A4R4WW19)
  5-phospho-beta-D-ribosylamine + L-glutamate + diphosphate = 5-phospho-alpha-D-ribose 1-diphosphate + L-glutamine + H2O [RHEA:14905]
Step 2 of 2: phosphoribosylamine--glycine ligase (EC 6.3.4.13). Genes: purD (E1294_08505, A0A4R4X0D0)
  5-phospho-beta-D-ribosylamine + glycine + ATP = N(1)-(5-phospho-beta-D-ribosyl)glycinamide + ADP + phosphate + H(+) [RHEA:17453]

Sub-pathway: N(2)-formyl-N(1)-(5-phospho-D-ribosyl)glycinamide from N(1)-(5-phospho-D-ribosyl)glycinamide (10-formyl THF route)
Step 1 of 1: phosphoribosylglycinamide formyltransferase 1 (EC 2.1.2.2). Genes: purN (E1294_33605, A0A4V2YDK5)
  N(1)-(5-phospho-beta-D-ribosyl)glycinamide + (6R)-10-formyltetrahydrofolate = N(2)-formyl-N(1)-(5-phospho-beta-D-ribosyl)glycinamide + (6S)-5,6,7,8-tetrahydrofolate + H(+) [RHEA:15053]

Sub-pathway: 5-amino-1-(5-phospho-D-ribosyl)imidazole from N(2)-formyl-N(1)-(5-phospho-D-ribosyl)glycinamide
Step 1 of 2: phosphoribosylformylglycinamidine synthase (EC 6.3.5.3). Genes: purL (E1294_13340, A0A4R4WW13), purS (E1294_13325, A0A4R4WW49)
  N(2)-formyl-N(1)-(5-phospho-beta-D-ribosyl)glycinamide + L-glutamine + ATP + H2O = 2-formamido-N(1)-(5-O-phospho-beta-D-ribosyl)acetamidine + L-glutamate + ADP + phosphate + H(+) [RHEA:17129]
Step 1 of 2: phosphoribosylformylglycinamidine synthase (EC 6.3.5.3); glutaminase (EC 3.5.1.2). Genes: purQ (E1294_13335, A0A4R4WVV1)
  N(2)-formyl-N(1)-(5-phospho-beta-D-ribosyl)glycinamide + L-glutamine + ATP + H2O = 2-formamido-N(1)-(5-O-phospho-beta-D-ribosyl)acetamidine + L-glutamate + ADP + phosphate + H(+) [RHEA:17129]
  L-glutamine + H2O = L-glutamate + NH4(+) [RHEA:15889]
Step 2 of 2: phosphoribosylformylglycinamidine cyclo-ligase (EC 6.3.3.1). Genes: purM (E1294_13415, A0A4R4WW68)
  2-formamido-N(1)-(5-O-phospho-beta-D-ribosyl)acetamidine + ATP = 5-amino-1-(5-phospho-beta-D-ribosyl)imidazole + ADP + phosphate + H(+) [RHEA:23032]

Sub-pathway: 5-amino-1-(5-phospho-D-ribosyl)imidazole-4-carboxylate from 5-amino-1-(5-phospho-D-ribosyl)imidazole (N5-CAIR route)
Step 1 of 2: 5-(carboxyamino)imidazole ribonucleotide synthase (EC 6.3.4.18). Genes: purK (E1294_37395, A0A4R4WG96)
  5-amino-1-(5-phospho-beta-D-ribosyl)imidazole + hydrogencarbonate + ATP = 5-carboxyamino-1-(5-phospho-D-ribosyl)imidazole + ADP + phosphate + 2 H(+) [RHEA:19317]
Step 2 of 2: 5-(carboxyamino)imidazole ribonucleotide mutase (EC 5.4.99.18). Genes: purE (E1294_37390, A0A4V2YD90)
  5-carboxyamino-1-(5-phospho-D-ribosyl)imidazole + H(+) = 5-amino-1-(5-phospho-D-ribosyl)imidazole-4-carboxylate [RHEA:13193]

Sub-pathway: 5-amino-1-(5-phospho-D-ribosyl)imidazole-4-carboxamide from 5-amino-1-(5-phospho-D-ribosyl)imidazole-4-carboxylate
Step 1 of 2: phosphoribosylaminoimidazolesuccinocarboxamide synthase (EC 6.3.2.6). Genes: purC (E1294_08500, A0A4R4X054)
  5-amino-1-(5-phospho-D-ribosyl)imidazole-4-carboxylate + L-aspartate + ATP = (2S)-2-[5-amino-1-(5-phospho-beta-D-ribosyl)imidazole-4-carboxamido]succinate + ADP + phosphate + 2 H(+) [RHEA:22628]
Step 2 of 2: adenylosuccinate lyase (EC 4.3.2.2). Genes: E1294_30145 (A0A4R4WQ75)
  (2S)-2-[5-amino-1-(5-phospho-beta-D-ribosyl)imidazole-4-carboxamido]succinate = 5-amino-1-(5-phospho-beta-D-ribosyl)imidazole-4-carboxamide + fumarate [RHEA:23920]
  N(6)-(1,2-dicarboxyethyl)-AMP = fumarate + AMP [RHEA:16853]

Sub-pathway: formate from 10-formyl-5,6,7,8-tetrahydrofolate
Step 1 of 1: formyltetrahydrofolate deformylase (EC 3.5.1.10). Genes: purU (E1294_51755, A0A4R4V701), purU (E1294_45855, A0A4R4VXU9), purU (E1294_38090, A0A4R4W6M5)
  (6R)-10-formyltetrahydrofolate + H2O = (6S)-5,6,7,8-tetrahydrofolate + formate + H(+) [RHEA:19833]
